Enzyme classification > EC_5 isomerases > EC_5.2 cis-trans-isomerase
Panicum hallii, MapMan bin assignment (PLAZA 5.0)

Identifier: 50.5.2
Parent bin: Enzyme classification > EC_5 isomerases

Genes assigned to this bin (7):
Pahal.1G424200, Pahal.2G048400, Pahal.3G282600, Pahal.5G445800, Pahal.6G152000, Pahal.8G053750, Pahal.8G226700
